A KEGG organism pathway
Organism: Clostridium autoethanogenum (Prokaryotes > Bacteria > Clostridia > Clostridium)
Derived from the reference map by orthology, which does not show that the pathway is active here.

Reaction sequence 1:
1) L-Glutamine => Carbamoyl phosphate. 2 ATP + L-Glutamine + HCO3- + H2O <=> 2 ADP + Orthophosphate + L-Glutamate + Carbamoyl phosphate (R00575, EC 6.3.5.5). Catalysed by carbamoyl-phosphate synthase large subunit: carB (CAETHG_0589), carB (CAETHG_2510); carbamoyl-phosphate synthase small subunit: carA (CAETHG_0590).
2) Carbamoyl phosphate => N-Carbamoyl-L-aspartate. Carbamoyl phosphate + L-Aspartate <=> Orthophosphate + N-Carbamoyl-L-aspartate (R01397, EC 2.1.3.2). Catalysed by aspartate carbamoyltransferase catalytic subunit: pyrB (CAETHG_1481), CAETHG_3631; aspartate carbamoyltransferase regulatory subunit: CAETHG_1480.
3) N-Carbamoyl-L-aspartate <=> (S)-Dihydroorotate. (S)-Dihydroorotate + H2O <=> N-Carbamoyl-L-aspartate (R01993, EC 3.5.2.3). Catalysed by dihydroorotase: CAETHG_1585, CAETHG_1376.
4) (S)-Dihydroorotate <=> Orotate. (S)-Dihydroorotate + NAD+ <=> Orotate + H+ + NADH (R01869, EC 1.3.1.14). Catalysed by dihydroorotate dehydrogenase electron transfer subunit: CAETHG_1478; dihydroorotate dehydrogenase (NAD+) catalytic subunit: CAETHG_1477.
5) Orotate + 5-Phospho-alpha-D-ribose 1-diphosphate <=> Orotidine 5'-phosphate. Orotidine 5'-phosphate + Diphosphate <=> Orotate + 5-Phospho-alpha-D-ribose 1-diphosphate (R01870, EC 2.4.2.10). Catalysed by orotate phosphoribosyltransferase: pyrE (CAETHG_1476).
6) Orotidine 5'-phosphate => UMP. Orotidine 5'-phosphate <=> UMP + CO2 (R00965, EC 4.1.1.23). Catalysed by orotidine-5'-phosphate decarboxylase: pyrF (CAETHG_1479).

Reaction sequence 2:
1) Uracil <=> 5,6-Dihydrouracil. 5,6-Dihydrouracil + NAD+ <=> Uracil + NADH + H+ (R00977, EC 1.3.1.1). Catalysed by dihydropyrimidine dehydrogenase (NAD+) subunit PreA: preA (CAETHG_1494).
2) 5,6-Dihydrouracil <=> 3-Ureidopropionate. 5,6-Dihydrouracil + H2O <=> 3-Ureidopropionate (R02269, EC 3.5.2.2). Catalysed by dihydropyrimidinase: hydA (CAETHG_1496), hydA (CAETHG_0444).
3) 3-Ureidopropionate => beta-Alanine. 3-Ureidopropionate + H2O <=> beta-Alanine + CO2 + Ammonia (R00905, EC 3.5.1.6). Catalysed by beta-ureidopropionase / N-carbamoyl-L-amino-acid hydrolase: CAETHG_1498.
4) New starting compound: Thymine <=> (R)-5,6-Dihydrothymine. (R)-5,6-Dihydrothymine + NAD+ <=> Thymine + NADH + H+ (R11026, EC 1.3.1.1). Catalysed by dihydropyrimidine dehydrogenase (NAD+) subunit PreA: preA.
5) (R)-5,6-Dihydrothymine <=> (R)-3-Ureidoisobutyrate. (R)-5,6-Dihydrothymine + H2O <=> (R)-3-Ureidoisobutyrate (R03055, EC 3.5.2.2). Catalysed by dihydropyrimidinase: hydA.
6) (R)-3-Ureidoisobutyrate => (R)-3-Amino-2-methylpropanoate. (R)-3-Ureidoisobutyrate + H2O <=> (R)-3-Amino-2-methylpropanoate + CO2 + Ammonia (R04666, EC 3.5.1.6). Catalysed by beta-ureidopropionase / N-carbamoyl-L-amino-acid hydrolase: CAETHG_1498.

Reaction sequence 3 (genes listed for only part of it):
1) UMP <=> UDP. ATP + UMP <=> ADP + UDP (R00158, EC 2.7.4.22). Catalysed by uridylate kinase: pyrH (CAETHG_3387).
2) UDP <=> UTP. Reaction R00156. No gene is listed for this step.
3) UTP => CTP. ATP + UTP + Ammonia <=> ADP + Orthophosphate + CTP (R00571, EC 6.3.4.2). Catalysed by CTP synthase: CAETHG_2325. Alternatively: ATP + UTP + L-Glutamine + H2O <=> ADP + Orthophosphate + CTP + L-Glutamate (R00573, EC 6.3.4.2). Catalysed by CTP synthase: CAETHG_2325.
4) CTP <=> CDP. Reaction R00570. No gene is listed for this step.

Further reactions:
  UDP => dUDP. dUDP + Thioredoxin disulfide + H2O <=> Thioredoxin + UDP (R02018, EC 1.17.4.1). Catalysed by ribonucleoside-diphosphate reductase alpha chain: CAETHG_2775.
  dUTP => dUMP. dUTP + H2O <=> dUMP + Diphosphate (R02100, EC 3.6.1.23). Catalysed by dUTP diphosphatase: dut (CAETHG_3104).
  dTMP => dTDP. ATP + dTMP <=> ADP + dTDP (R02094, EC 2.7.4.9). Catalysed by dTMP kinase: CAETHG_2245.
  Uracil => UMP. UMP + Diphosphate <=> Uracil + 5-Phospho-alpha-D-ribose 1-diphosphate (R00966, EC 2.4.2.9). Catalysed by uracil phosphoribosyltransferase: upp (CAETHG_2337); pyrimidine operon attenuation protein / uracil phosphoribosyltransferase: pyrR (CAETHG_3164).
  UMP => Uridine. UMP + H2O <=> Uridine + Orthophosphate (R00963, EC 3.1.3.5). Catalysed by 5'/3'-nucleotidase: surE (CAETHG_1371).
  Uridine => UMP. ATP + Uridine <=> ADP + UMP (R00964, EC 2.7.1.48). Catalysed by uridine kinase: CAETHG_2385.
  Uridine => UMP. UTP + Uridine <=> UDP + UMP (R00967). Catalysed by uridine kinase: CAETHG_2385.
  Uridine => UMP. GTP + Uridine <=> GDP + UMP (R00968, EC 2.7.1.48). Catalysed by uridine kinase: CAETHG_2385.
  Uridine => UMP. ITP + Uridine <=> IDP + UMP (R00970). Catalysed by uridine kinase: CAETHG_2385.
  Uridine <=> Uracil. Uridine + Orthophosphate <=> Uracil + alpha-D-Ribose 1-phosphate (R01876, EC 2.4.2.2). Catalysed by pyrimidine-nucleoside phosphorylase: CAETHG_3925.
  Uridine => UMP. dGTP + Uridine <=> dGDP + UMP (R01880). Catalysed by uridine kinase: CAETHG_2385.
  Uridine => UMP. dTTP + Uridine <=> dTDP + UMP (R02097). Catalysed by uridine kinase: CAETHG_2385.
  Uridine => UMP. dCTP + Uridine <=> dCDP + UMP (R02327). Catalysed by uridine kinase: CAETHG_2385.
  Uridine => UMP. dUTP + Uridine <=> dUDP + UMP (R02332). Catalysed by uridine kinase: CAETHG_2385.
  dUMP => dUDP. ATP + dUMP <=> ADP + dUDP (R02098, EC 2.7.4.9). Catalysed by dTMP kinase: CAETHG_2245.
  dUMP => Deoxyuridine. dUMP + H2O <=> Deoxyuridine + Orthophosphate (R02102, EC 3.1.3.5). Catalysed by 5'/3'-nucleotidase: surE.
  Deoxyuridine <=> Uracil. Deoxyuridine + Orthophosphate <=> Uracil + 2-Deoxy-D-ribose 1-phosphate (R02484, EC 2.4.2.2). Catalysed by pyrimidine-nucleoside phosphorylase: CAETHG_3925.
  dTMP => Thymidine. dTMP + H2O <=> Thymidine + Orthophosphate (R01569, EC 3.1.3.5). Catalysed by 5'/3'-nucleotidase: surE.
  Thymidine <=> Thymine + 2-Deoxy-D-ribose 1-phosphate. Thymidine + Orthophosphate <=> Thymine + 2-Deoxy-D-ribose 1-phosphate (R01570, EC 2.4.2.2). Catalysed by pyrimidine-nucleoside phosphorylase: CAETHG_3925.
  dTTP => dTMP. dTTP + H2O <=> dTMP + Diphosphate (R11323, EC 3.6.1.-). Catalysed by nucleoside triphosphate pyrophosphatase: CAETHG_2812.
  UTP => UMP. UTP + H2O <=> UMP + Diphosphate (R00662, EC 3.6.1.-). Catalysed by nucleoside triphosphate pyrophosphatase: CAETHG_2812.
  UTP => dUTP. UTP + Formate <=> dUTP + CO2 + H2O (R11635, EC 1.1.98.6). Catalysed by ribonucleoside-triphosphate reductase (formate): CAETHG_2287.
  CTP => CMP. CTP + H2O <=> CMP + Diphosphate (R00515, EC 3.6.1.-). Catalysed by nucleoside triphosphate pyrophosphatase: CAETHG_2812.
  Cytosine => Uracil. Cytosine + H2O <=> Uracil + Ammonia (R00974, EC 3.5.4.1). Catalysed by cytosine/creatinine deaminase: codA (CAETHG_4058).
  Cytosine <=> Cytidine. Cytidine + Orthophosphate <=> Cytosine + alpha-D-Ribose 1-phosphate (R02296, EC 2.4.2.2). Catalysed by pyrimidine-nucleoside phosphorylase: CAETHG_3925.
  Cytidine => CMP. ATP + Cytidine <=> ADP + CMP (R00513, EC 2.7.1.48). Catalysed by uridine kinase: CAETHG_2385.
  CMP => Cytidine. CMP + H2O <=> Cytidine + Orthophosphate (R00511, EC 3.1.3.5). Catalysed by 5'/3'-nucleotidase: surE.
  Cytidine => CMP. UTP + Cytidine <=> UDP + CMP (R00516). Catalysed by uridine kinase: CAETHG_2385.
  CMP <=> CDP. ATP + CMP <=> ADP + CDP (R00512, EC 2.7.4.25). Catalysed by CMP/dCMP kinase: cmk (CAETHG_0219).
  CDP => dCDP. dCDP + Thioredoxin disulfide + H2O <=> Thioredoxin + CDP (R02024, EC 1.17.4.1). Catalysed by ribonucleoside-diphosphate reductase alpha chain: CAETHG_2775.
  dCMP => dUMP. dCMP + H2O <=> dUMP + Ammonia (R01663, EC 3.5.4.12). Catalysed by dCMP deaminase: CAETHG_2339.
  dCMP => Deoxycytidine. dCMP + H2O <=> Deoxycytidine + Orthophosphate (R01664, EC 3.1.3.5). Catalysed by 5'/3'-nucleotidase: surE.
  dCMP <=> dCDP. ATP + dCMP <=> ADP + dCDP (R01665, EC 2.7.4.25). Catalysed by CMP/dCMP kinase: cmk.
  Deoxycytidine => Deoxyuridine. Deoxycytidine + H2O <=> Deoxyuridine + Ammonia (R02485, EC 3.5.4.5). Catalysed by cytidine deaminase: CAETHG_3921.
  Cytidine => CMP. GTP + Cytidine <=> GDP + CMP (R00517, EC 2.7.1.48). Catalysed by uridine kinase: CAETHG_2385.
  Cytidine => CMP. dATP + Cytidine <=> dADP + CMP (R01548). Catalysed by uridine kinase: CAETHG_2385.
  Cytidine => Uridine. Cytidine + H2O <=> Uridine + Ammonia (R01878, EC 3.5.4.5). Catalysed by cytidine deaminase: CAETHG_3921.
  Cytidine => CMP. dGTP + Cytidine <=> dGDP + CMP (R02091). Catalysed by uridine kinase: CAETHG_2385.
  Cytidine => CMP. dCTP + Cytidine <=> dCDP + CMP (R02371). Catalysed by uridine kinase: CAETHG_2385.
  Cytidine => CMP. dUTP + Cytidine <=> dUDP + CMP (R02372). Catalysed by uridine kinase: CAETHG_2385.
  CTP => dCTP. CTP + Formate <=> dCTP + CO2 + H2O (R11636, EC 1.1.98.6). Catalysed by ribonucleoside-triphosphate reductase (formate): CAETHG_2287.
  5-Methylcytosine => Thymine. 5-Methylcytosine + H2O <=> Thymine + Ammonia (R01411, EC 3.5.4.1). Catalysed by cytosine/creatinine deaminase: codA.
  3'-UMP => Uridine. 3'-UMP + H2O <=> Uridine + Orthophosphate (R01877, EC 3.1.3.6). Catalysed by 5'/3'-nucleotidase: surE.
  3'-CMP => Cytidine. 3'-CMP + H2O <=> Cytidine + Orthophosphate (R02370, EC 3.1.3.6). Catalysed by 5'/3'-nucleotidase: surE.

The pathway described above: Pyrimidine metabolism - Clostridium autoethanogenum
KEGG pathway cah00240
Class: Metabolism > Nucleotide metabolism

Modules complete in this genome:
  De novo pyrimidine biosynthesis, glutamine (+ PRPP) => UMP (M00051)
